EMBL GEMs Bradyrhizobium neotropicale BR 10247: Pentose phosphate pathway
Organism: Bradyrhizobium neotropicale BR 10247
14 reactions and 16 genes.
The model file names no subsystems; reactions are grouped by the subsystem or pathway that their identifiers have in BiGG, VMH, KEGG or MetaCyc, so a group may be only a fragment of its pathway.

1. 2-dehydro-3-deoxy-phosphogluconate aldolase (EDA), EC 4.1.2.55
   2-Dehydro-3-deoxy-D-gluconate 6-phosphate => Glyceraldehyde 3-phosphate + Pyruvate  (cytosol)
   Genes: WP_063679881.1

2. Transaldolase (TALA), EC 2.2.1.2
   Glyceraldehyde 3-phosphate + Sedoheptulose 7-phosphate <=> D-Erythrose 4-phosphate + D-Fructose 6-phosphate  (cytosol)
   Genes: WP_063681014.1

3. Sedoheptulose 1,7-bisphosphate D-glyceraldehyde-3-phosphate-lyase (FBA3), EC 4.1.2.13
   Sedoheptulose 1,7-bisphosphate <=> Dihydroxyacetone phosphate + D-Erythrose 4-phosphate  (cytosol)
   Genes: WP_027553732.1

4. Transketolase (TKT2), EC 2.2.1.1
   D-Erythrose 4-phosphate + D-Xylulose 5-phosphate <=> D-Fructose 6-phosphate + Glyceraldehyde 3-phosphate  (cytosol)
   Genes: WP_063679179.1 or (WP_063682260.1 and WP_063682261.1)

5. Transketolase (TKT1), EC 2.2.1.1
   Alpha-D-Ribose 5-phosphate + D-Xylulose 5-phosphate <=> Glyceraldehyde 3-phosphate + Sedoheptulose 7-phosphate  (cytosol)
   Genes: WP_063679179.1 or (WP_063682260.1 and WP_063682261.1)

6. Phosphofructokinase (s7p) (PFK_3), EC 2.7.1.11
   ATP + Sedoheptulose 7-phosphate => ADP + H+ + Sedoheptulose 1,7-bisphosphate  (cytosol)
   Genes: WP_027553565.1

7. Sedoheptulose-bisphosphatase (SBP), EC 3.1.3.37
   H2O + Sedoheptulose 1,7-bisphosphate => Phosphate + Sedoheptulose 7-phosphate  (cytosol)
   Genes: WP_063676678.1

8. Glucose 6-phosphate dehydrogenase (G6PDH2r), EC 1.1.1.49
   D-Glucose 6-phosphate + NADP+ <=> 6-phospho-D-glucono-1,5-lactone + H+ + NADPH  (cytosol)
   Genes: WP_063681016.1

9. 6-phosphogluconolactonase (PGL), EC 3.1.1.31
   6-phospho-D-glucono-1,5-lactone + H2O => 6-Phospho-D-gluconate + H+  (cytosol)
   Genes: WP_063681017.1 or WP_063682297.1

10. Phosphogluconate dehydrogenase (GND), EC 1.1.1.44
   6-Phospho-D-gluconate + NADP+ => CO2 + NADPH + D-Ribulose 5-phosphate  (cytosol)
   Genes: WP_063681015.1

11. Ribulose 5-phosphate 3-epimerase (RPE), EC 5.1.3.1
   D-Ribulose 5-phosphate <=> D-Xylulose 5-phosphate  (cytosol)
   Genes: WP_063679183.1 or WP_063679315.1

12. Ribose-5-phosphate isomerase (RPI), EC 5.3.1.6
   Alpha-D-Ribose 5-phosphate <=> D-Ribulose 5-phosphate  (cytosol)
   Genes: WP_063675965.1 or WP_063677670.1

13. Glucose 6 phosphate isomerase (G6PI), EC 5.3.1.9
   D-Glucose 6-phosphate <=> Beta D glucose 6 phosphate  (cytosol)

14. Beta-D-Glucose-6-phosphate NADP+ 1-oxoreductase (G6PBDH), EC 1.1.1.49
   NADP+ + Beta D glucose 6 phosphate => 6-phospho-D-glucono-1,5-lactone + H+ + NADPH  (cytosol)
   Genes: WP_063681016.1

Genes: WP_063679881.1, WP_027553732.1, WP_063681016.1, WP_063681015.1, WP_027553565.1, WP_063681017.1, WP_063682297.1, WP_063679183.1, WP_063679315.1, WP_063675965.1, WP_063677670.1, WP_063676678.1, WP_063681014.1, WP_063679179.1, WP_063682260.1, WP_063682261.1